mannitol biosynthesis

Organism: Zea mays Ms71
Source: MaizeGDB_E2P2_Ms71 E2P2 pathway table (computationally predicted pathway/genome database)

Steps:
1. β-D-fructofuranose 6-phosphate <=> D-mannopyranose 6-phosphate (EC 5.3.1.8; MANNPISOM-RXN)
   enzyme: mannose-6-phosphate isomerase, encoded by Zm00035ab091430, Zm00035ab129220, Zm00035ab172730, Zm00035ab348300
2. D-mannopyranose 6-phosphate + NADPH + H+ => NADP+ + D-mannitol 1-phosphate (EC 1.1.1.224; MANNOSE-6-PHOSPHATE-6-REDUCTASE-RXN)
   enzyme: mannose-6-phosphate 6-reductase, encoded by Zm00035ab184400, Zm00035ab215310, Zm00035ab346200
3. H2O + D-mannitol 1-phosphate => phosphate + D-mannitol (EC 3.1.3.22; MANNITOL-1-PHOSPHATASE-RXN)
   enzyme: mannitol-1-phosphatase, encoded by Zm00035ab015470, Zm00035ab116090

Genes (9): Zm00035ab091430, Zm00035ab129220, Zm00035ab172730, Zm00035ab348300, Zm00035ab184400, Zm00035ab215310, Zm00035ab346200, Zm00035ab015470, Zm00035ab116090

Identifier: PWY-3881
Pathway class: Alditol Biosynthesis
Evidence in the reference record: computational

Summary (from the reference record of this pathway):
Mannitol, a six carbon polyol, is the most widely distributed sugar alcohol in nature and has been reported in more than 100 species of vascular plants. Mannitol is known as a 'compatible solute' because its accumulation does not interfere with normal metabolism. High compatible solute concentrations prevent loss of water or balance salt accumulation; however protection may also occur at concentrations too low for significant osmotic effects. It has been suggested that sugar alcohols, because of their water-like hydroxyl groups, may mimic the structure of water and maintain an artificial sphere of hydration around macromolecules. They have also been postulated as scavengers of activated oxygen species preventing peroxidation of lipids and resulting cell damage. In plants, mannitol comprises a significant portion of the soluble carbohydrates in many species. Mannitol synthesis occurs simultaneously with either sucrose synthesis or with raffinose saccharide synthesis. To date no plants have been found that only produce mannitol. Mannitol is a major photosynthetic product and form of transportable carbohydrate comprising 10 to 60% of the soluble carbohydrates. Additionally, mannitol-producing plants exhibit a high degree of salt tolerance. In higher plants, mannitol biosynthesis occurs via the isomerization of fructose-6-phosphate to mannose-6-phosphate which is in turn converted to mannitol-1-phosphate by the NADPH-dependent mannose-6-phosphate reductase, M6PR. The final step of conversion of mannitol-1-phosphate to mannitol is irreversible. Interestingly, transgenic Arabidopsis plants overexpressing Apium graveolens M6PR were shown to produce mannitol but also a mannitol-derivative: 1-O-β-D-glucopyranosyl-D-mannitol (GPM), one of two constituents of the industrial sweetener isomalt. Incidentally, these transgenic plants were also shown to have increased salt-tolerance without any observed phenotypical defects.
